Glycogen biosynthesis in Amnibacterium kyonggiense

Class: Glycan biosynthesis. Proteins placed by automatic annotation (unreviewed entries).

Member: glucose-1-phosphate adenylyltransferase (EC 2.7.7.27). Genes: glgC (CLV52_2303, A0A4R7FLV3)
  alpha-D-glucose 1-phosphate + ATP + H(+) = ADP-alpha-D-glucose + diphosphate [RHEA:12120]
Member: maltokinase (EC 2.7.1.175). Genes: CLV52_2817 (A0A4R7FFR7)
  D-maltose + ATP = alpha-maltose 1-phosphate + ADP + H(+) [RHEA:31915]
Other members. Genes: glgB (CLV52_1558, A0A4R7FT49)
